Pathway: Valine, leucine and isoleucine degradation - Streptomyces gardneri
KEGG pathway sgx00280
Organism: Streptomyces gardneri (Prokaryotes > Bacteria > Actinomycetota > Streptomyces)
Projected from a reference pathway through KEGG orthologs, so not all of it need apply to this organism.
Class: Metabolism > Amino acid metabolism

[Propanoyl-CoA metabolism, propanoyl-CoA => succinyl-CoA (module M00741, complete in this genome)]
(1) Propanoyl-CoA => (S)-Methylmalonyl-CoA. ATP + Propanoyl-CoA + HCO3- <=> ADP + Orthophosphate + (S)-Methylmalonyl-CoA (R01859, EC 6.4.1.3). Catalysed by acetyl-CoA/propionyl-CoA/long-chain acyl-CoA carboxylase, biotin carboxylase, biotin carboxyl carrier protein: H4W23_25330; propionyl-CoA/long-chain acyl-CoA carboxylase carboxyl transferase subunit: H4W23_25360; acyl-CoA carboxylase epsilon subunit: H4W23_25355.
(2) (S)-Methylmalonyl-CoA <=> (R)-Methylmalonyl-CoA. (R)-Methylmalonyl-CoA <=> (S)-Methylmalonyl-CoA (R02765, EC 5.1.99.1). Catalysed by methylmalonyl-CoA/ethylmalonyl-CoA epimerase: mce (H4W23_27585).
(3) (R)-Methylmalonyl-CoA <=> Succinyl-CoA (R00833, EC 5.4.99.2). Catalysed by methylmalonyl-CoA mutase: scpA (H4W23_31205), H4W23_31210; methylmalonyl-CoA mutase, N-terminal domain: H4W23_25030.

[Leucine degradation, leucine => acetoacetate + acetyl-CoA (module M00036, partly present)]
(1) L-Leucine <=> 4-Methyl-2-oxopentanoate. L-Leucine + 2-Oxoglutarate <=> 4-Methyl-2-oxopentanoate + L-Glutamate (R01090, EC 2.6.1.42). Catalysed by branched-chain amino acid aminotransferase: H4W23_28260, H4W23_36140, H4W23_05225, H4W23_07610.
(2) 4-Methyl-2-oxopentanoate + Enzyme N6-(lipoyl)lysine => [Dihydrolipoyllysine-residue (2-methylpropanoyl)transferase] S-(3-methylbutanoyl)dihydrolipoyllysine. 4-Methyl-2-oxopentanoate + Thiamin diphosphate <=> 3-Methyl-1-hydroxybutyl-ThPP + CO2 (R07601, EC 1.2.4.4). Catalysed by 2-oxoisovalerate dehydrogenase E1 component subunit alpha: pdhA (H4W23_11545), pdhA (H4W23_19975), pdhA (H4W23_20060); 2-oxoisovalerate dehydrogenase E1 component subunit beta: H4W23_11540, H4W23_19970, H4W23_20055. Then: 3-Methyl-1-hydroxybutyl-ThPP + Enzyme N6-(lipoyl)lysine <=> [Dihydrolipoyllysine-residue (2-methylpropanoyl)transferase] S-(3-methylbutanoyl)dihydrolipoyllysine + Thiamin diphosphate (R07602, EC 1.2.4.4). Catalysed by 2-oxoisovalerate dehydrogenase E1 component subunit alpha: pdhA; 2-oxoisovalerate dehydrogenase E1 component subunit beta: H4W23_11540, H4W23_19970, H4W23_20055.
(3) [Dihydrolipoyllysine-residue (2-methylpropanoyl)transferase] S-(3-methylbutanoyl)dihydrolipoyllysine => 3-Methylbutanoyl-CoA + Enzyme N6-(dihydrolipoyl)lysine. 3-Methylbutanoyl-CoA + Enzyme N6-(dihydrolipoyl)lysine <=> CoA + [Dihydrolipoyllysine-residue (2-methylpropanoyl)transferase] S-(3-methylbutanoyl)dihydrolipoyllysine (R04097, EC 2.3.1.168). Catalysed by 2-oxoisovalerate dehydrogenase E2 component (dihydrolipoyl transacylase): H4W23_11535, H4W23_19965, H4W23_20050.
(4) Enzyme N6-(dihydrolipoyl)lysine => Enzyme N6-(lipoyl)lysine. Enzyme N6-(dihydrolipoyl)lysine + NAD+ <=> Enzyme N6-(lipoyl)lysine + NADH + H+ (R07618, EC 1.8.1.4). Catalysed by dihydrolipoyl dehydrogenase: lpdA (H4W23_11030), lpdA (H4W23_20715).
(5) From the product of step 3: 3-Methylbutanoyl-CoA => 3-Methylcrotonyl-CoA. 3-Methylbutanoyl-CoA + FAD <=> 3-Methylcrotonyl-CoA + FADH2 (R04095, EC 1.3.8.7). Catalysed by acyl-CoA dehydrogenase: H4W23_01500, H4W23_02095, H4W23_08385.
(6) 3-Methylcrotonyl-CoA => 3-Methylglutaconyl-CoA. ATP + 3-Methylcrotonyl-CoA + HCO3- <=> ADP + Orthophosphate + 3-Methylglutaconyl-CoA (R04138, EC 6.4.1.4). Catalysed by 3-methylcrotonyl-CoA carboxylase alpha subunit: H4W23_14835; 3-methylcrotonyl-CoA carboxylase beta subunit: H4W23_14830.
(7) 3-Methylglutaconyl-CoA <=> (S)-3-Hydroxy-3-methylglutaryl-CoA. Reaction R02085. No gene is listed for this step.
(8) (S)-3-Hydroxy-3-methylglutaryl-CoA => Acetoacetate. (S)-3-Hydroxy-3-methylglutaryl-CoA <=> Acetyl-CoA + Acetoacetate (R01360, EC 4.1.3.4). Catalysed by hydroxymethylglutaryl-CoA lyase: H4W23_14840.

[Further reactions]
3-Methyl-2-oxobutanoic acid + Thiamin diphosphate => 2-Methyl-1-hydroxypropyl-ThPP. 3-Methyl-2-oxobutanoic acid + Thiamin diphosphate <=> 2-Methyl-1-hydroxypropyl-ThPP + CO2 (R07599, EC 1.2.4.4). Catalysed by 2-oxoisovalerate dehydrogenase E1 component subunit alpha: pdhA; 2-oxoisovalerate dehydrogenase E1 component subunit beta: H4W23_11540, H4W23_19970, H4W23_20055.
2-Methyl-1-hydroxypropyl-ThPP + Enzyme N6-(lipoyl)lysine <=> [Dihydrolipoyllysine-residue (2-methylpropanoyl)transferase] S-(2-methylpropanoyl)dihydrolipoyllysine + Thiamin diphosphate (R07600, EC 1.2.4.4). Catalysed by 2-oxoisovalerate dehydrogenase E1 component subunit alpha: pdhA; 2-oxoisovalerate dehydrogenase E1 component subunit beta: H4W23_11540, H4W23_19970, H4W23_20055.
(S)-3-Methyl-2-oxopentanoic acid + Thiamin diphosphate => 2-Methyl-1-hydroxybutyl-ThPP. (S)-3-Methyl-2-oxopentanoic acid + Thiamin diphosphate <=> 2-Methyl-1-hydroxybutyl-ThPP + CO2 (R07603, EC 1.2.4.4). Catalysed by 2-oxoisovalerate dehydrogenase E1 component subunit alpha: pdhA; 2-oxoisovalerate dehydrogenase E1 component subunit beta: H4W23_11540, H4W23_19970, H4W23_20055.
Enzyme N6-(lipoyl)lysine + 2-Methyl-1-hydroxybutyl-ThPP => [Dihydrolipoyllysine-residue (2-methylpropanoyl)transferase] S-(2-methylbutanoyl)dihydrolipoyllysine + Thiamin diphosphate. 2-Methyl-1-hydroxybutyl-ThPP + Enzyme N6-(lipoyl)lysine <=> [Dihydrolipoyllysine-residue (2-methylpropanoyl)transferase] S-(2-methylbutanoyl)dihydrolipoyllysine + Thiamin diphosphate (R07604, EC 1.2.4.4). Catalysed by 2-oxoisovalerate dehydrogenase E1 component subunit alpha: pdhA; 2-oxoisovalerate dehydrogenase E1 component subunit beta: H4W23_11540, H4W23_19970, H4W23_20055.
[Dihydrolipoyllysine-residue (2-methylpropanoyl)transferase] S-(2-methylbutanoyl)dihydrolipoyllysine => (S)-2-Methylbutanoyl-CoA + Enzyme N6-(dihydrolipoyl)lysine. (S)-2-Methylbutanoyl-CoA + Enzyme N6-(dihydrolipoyl)lysine <=> CoA + [Dihydrolipoyllysine-residue (2-methylpropanoyl)transferase] S-(2-methylbutanoyl)dihydrolipoyllysine (R03174, EC 2.3.1.168). Catalysed by 2-oxoisovalerate dehydrogenase E2 component (dihydrolipoyl transacylase): H4W23_11535, H4W23_19965, H4W23_20050.
(S)-2-Methylbutanoyl-CoA => 2-Methylbut-2-enoyl-CoA. (S)-2-Methylbutanoyl-CoA + Acceptor <=> 2-Methylbut-2-enoyl-CoA + Reduced acceptor (R03172, EC 1.3.8.1, 1.3.8.5, 1.3.8.7). Catalysed by butyryl-CoA dehydrogenase: H4W23_02740; acyl-CoA dehydrogenase: H4W23_01500, H4W23_02095, H4W23_08385; short-chain 2-methylacyl-CoA dehydrogenase: H4W23_14845.
2-Methylbut-2-enoyl-CoA => (2S,3S)-3-Hydroxy-2-methylbutanoyl-CoA. (2S,3S)-3-Hydroxy-2-methylbutanoyl-CoA <=> 2-Methylbut-2-enoyl-CoA + H2O (R04204, EC 4.2.1.17). Catalysed by enoyl-CoA hydratase: H4W23_02185, H4W23_27915; 3-hydroxyacyl-CoA dehydrogenase / enoyl-CoA hydratase / 3-hydroxybutyryl-CoA epimerase: H4W23_32555.
(2S,3S)-3-Hydroxy-2-methylbutanoyl-CoA <=> 2-Methylacetoacetyl-CoA. (2S,3S)-3-Hydroxy-2-methylbutanoyl-CoA + NAD+ <=> 2-Methylacetoacetyl-CoA + NADH + H+ (R04203, EC 1.1.1.35). Catalysed by 3-hydroxyacyl-CoA dehydrogenase / enoyl-CoA hydratase / 3-hydroxybutyryl-CoA epimerase: H4W23_32555.
2-Methylacetoacetyl-CoA => Propanoyl-CoA + Acetyl-CoA. Propanoyl-CoA + Acetyl-CoA <=> CoA + 2-Methylacetoacetyl-CoA (R00927, EC 2.3.1.16). Catalysed by acetyl-CoA acyltransferase: H4W23_30245, H4W23_06370, H4W23_11935.
Acetyl-CoA <=> Acetoacetyl-CoA. 2 Acetyl-CoA <=> CoA + Acetoacetyl-CoA (R00238, EC 2.3.1.16, 2.3.1.9). Catalysed by acetyl-CoA C-acetyltransferase: H4W23_32550, H4W23_38450, H4W23_03710, H4W23_12110, H4W23_16325, H4W23_27590; acetyl-CoA acyltransferase: H4W23_30245, H4W23_06370, H4W23_11935.
[Dihydrolipoyllysine-residue (2-methylpropanoyl)transferase] S-(2-methylpropanoyl)dihydrolipoyllysine => 2-Methylpropanoyl-CoA + Enzyme N6-(dihydrolipoyl)lysine. 2-Methylpropanoyl-CoA + Enzyme N6-(dihydrolipoyl)lysine <=> CoA + [Dihydrolipoyllysine-residue (2-methylpropanoyl)transferase] S-(2-methylpropanoyl)dihydrolipoyllysine (R02662, EC 2.3.1.168). Catalysed by 2-oxoisovalerate dehydrogenase E2 component (dihydrolipoyl transacylase): H4W23_11535, H4W23_19965, H4W23_20050.
2-Methylpropanoyl-CoA => 2-Methylprop-2-enoyl-CoA. 2-Methylpropanoyl-CoA + Acceptor <=> 2-Methylprop-2-enoyl-CoA + Reduced acceptor (R02661, EC 1.3.8.1, 1.3.8.5, 1.3.8.7). Catalysed by butyryl-CoA dehydrogenase: H4W23_02740; acyl-CoA dehydrogenase: H4W23_01500, H4W23_02095, H4W23_08385; short-chain 2-methylacyl-CoA dehydrogenase: H4W23_14845.
2-Methylprop-2-enoyl-CoA => (S)-3-Hydroxyisobutyryl-CoA. 2-Methylprop-2-enoyl-CoA + H2O <=> (S)-3-Hydroxyisobutyryl-CoA (R04224, EC 4.2.1.17). Catalysed by enoyl-CoA hydratase: H4W23_02185, H4W23_27915; 3-hydroxyacyl-CoA dehydrogenase / enoyl-CoA hydratase / 3-hydroxybutyryl-CoA epimerase: H4W23_32555.
(S)-3-Hydroxyisobutyrate <=> (S)-Methylmalonate semialdehyde. (S)-3-Hydroxyisobutyrate + NAD+ <=> (S)-Methylmalonate semialdehyde + NADH + H+ (R05066, EC 1.1.1.31). Catalysed by 3-hydroxyisobutyrate dehydrogenase: mmsB (H4W23_02190).
(S)-Methylmalonate semialdehyde => Methylmalonate. (S)-Methylmalonate semialdehyde + NAD+ + H2O <=> Methylmalonate + NADH + H+ (R03869, EC 1.2.1.3). Catalysed by aldehyde dehydrogenase (NAD+): H4W23_08490, H4W23_12065, H4W23_18385, H4W23_25230.
Methylmalonate => (R)-Methylmalonyl-CoA. Methylmalonate + CoA + ATP <=> (R)-Methylmalonyl-CoA + AMP + Diphosphate (R03383, EC 6.2.1.-). Catalysed by malonyl-CoA/methylmalonyl-CoA synthetase: H4W23_12515.
3-Methylcrotonyl-CoA <=> 3-Hydroxyisovaleryl-CoA. 3-Hydroxyisovaleryl-CoA <=> 3-Methylcrotonyl-CoA + H2O (R04137, EC 4.2.1.17). Catalysed by enoyl-CoA hydratase: H4W23_02185, H4W23_27915; 3-hydroxyacyl-CoA dehydrogenase / enoyl-CoA hydratase / 3-hydroxybutyryl-CoA epimerase: H4W23_32555.
Acetoacetate <=> Acetoacetyl-CoA. Succinyl-CoA + Acetoacetate <=> Succinate + Acetoacetyl-CoA (R00410, EC 2.8.3.5). Catalysed by 3-oxoacid CoA-transferase subunit A: H4W23_37145, H4W23_38805; 3-oxoacid CoA-transferase subunit B: H4W23_37150, H4W23_38800.
Acetoacetate => Acetoacetyl-CoA. ATP + Acetoacetate + CoA <=> AMP + Diphosphate + Acetoacetyl-CoA (R01357, EC 6.2.1.16). Catalysed by acetoacetyl-CoA synthetase: H4W23_04775, H4W23_06850.
L-Valine <=> 3-Methyl-2-oxobutanoic acid. L-Valine + 2-Oxoglutarate <=> 3-Methyl-2-oxobutanoic acid + L-Glutamate (R01214, EC 2.6.1.42). Catalysed by branched-chain amino acid aminotransferase: H4W23_28260, H4W23_36140, H4W23_05225, H4W23_07610.
L-Valine <=> 3-Methyl-2-oxobutanoic acid. L-Valine + H2O + NAD+ <=> 3-Methyl-2-oxobutanoic acid + Ammonia + NADH + H+ (R01434, EC 1.4.1.23). Catalysed by valine dehydrogenase (NAD+): H4W23_21300.
2-Methyl-3-oxopropanoate => Propanoyl-CoA. 2-Methyl-3-oxopropanoate + CoA + NAD+ <=> Propanoyl-CoA + CO2 + NADH + H+ (R00922, EC 1.2.1.27). Catalysed by malonate-semialdehyde dehydrogenase (acetylating) / methylmalonate-semialdehyde dehydrogenase: H4W23_02205, mmsA (H4W23_14600).
L-Isoleucine <=> (S)-3-Methyl-2-oxopentanoic acid. L-Isoleucine + 2-Oxoglutarate <=> (S)-3-Methyl-2-oxopentanoic acid + L-Glutamate (R02199, EC 2.6.1.42). Catalysed by branched-chain amino acid aminotransferase: H4W23_28260, H4W23_36140, H4W23_05225, H4W23_07610.
L-3-Aminoisobutanoate <=> (S)-Methylmalonate semialdehyde. L-3-Aminoisobutanoate + 2-Oxoglutarate <=> (S)-Methylmalonate semialdehyde + L-Glutamate (R04188, EC 2.6.1.22). Catalysed by 4-aminobutyrate aminotransferase / (S)-3-amino-2-methylpropionate transaminase / 5-aminovalerate transaminase: gabT (H4W23_28925).

[Modules complete in this genome]
Propanoyl-CoA metabolism, propanoyl-CoA => succinyl-CoA (M00741)
